# PITPNM3
Organism: Homo sapiens
Evidence: text mining, prediction, high-throughput screens or automatic expansion of pathway diagrams; not curated as such by hand
Identifier: Q9BZ71
Protein name: Membrane-associated phosphatidylinositol transfer protein 3

Text-mined or predicted regulation:
1. Transcription factors without a cited paper, each regulates transcription of PITPNM3: CTCF, EGR1, ESR1, ETS1, FOS, GATA2, GATA3, HNF4A, MITF, STAT1, TFAP2C [PAZAR, DoRothEA confidence D]; MYOD1, NR2C2, NR5A2, PRDM14, SNAI2, TERF2, ZHX1, ZNF92 [ReMap, DoRothEA confidence D]; ZNF263 [PAZAR, ReMap, DoRothEA confidence B]